Organism: Rhodobacter viridis. Proteins placed by automatic annotation (unreviewed entries).

Sub-pathway: IMP from hypoxanthine
Step 1 of 1: hypoxanthine phosphoribosyltransferase (EC 2.4.2.8). Genes: C8J30_101486 (A0A318UAX8)
  GMP + diphosphate = guanine + 5-phospho-alpha-D-ribose 1-diphosphate [RHEA:25424]
  IMP + diphosphate = hypoxanthine + 5-phospho-alpha-D-ribose 1-diphosphate [RHEA:17973]

Pathway: IMP biosynthesis via salvage pathway (purine metabolism) in Rhodobacter viridis.
